Organism: Digitaria exilis
Source: MapMan bin assignment (PLAZA 5.0)

Non-catalytic component RMI1 (3):
Dexi7A01G0004720, Dexi7B01G0005590, Dexi7B01G0005610

Non-catalytic accessory component RMI2 (2):
Dexi9A01G0013120, Dexi9B01G0015330

MapMan bin: Cell cycle organisation > mitosis and meiosis > meiotic recombination > meiotic crossover > RTR Holliday junction dissolution complex
Identifier: 13.3.5.5.3
Parent bin: Cell cycle organisation > mitosis and meiosis > meiotic recombination > meiotic crossover
Child terms with annotated genes: Cell cycle organisation > mitosis and meiosis > meiotic recombination > meiotic crossover > RTR Holliday junction dissolution complex > non-catalytic component RMI1 (3); Cell cycle organisation > mitosis and meiosis > meiotic recombination > meiotic crossover > RTR Holliday junction dissolution complex > non-catalytic accessory component RMI2 (2)
